Acetyl-CoA biosynthesis in Marinomonas aquiplantarum

Class: Metabolic intermediate biosynthesis. Proteins placed by automatic annotation (unreviewed entries).

Sub-pathway: acetyl-CoA from acetate
Step 1 of 2: acetate kinase (EC 2.7.2.1). Genes: ackA (DFP76_11245, A0A366CTL8)
  acetate + ATP = acetyl phosphate + ADP [RHEA:11352]
Step 2 of 2: phosphate acetyltransferase (EC 2.3.1.8). Genes: DFP76_11246 (A0A366CTP9)
  acetyl-CoA + phosphate = acetyl phosphate + CoA [RHEA:19521]
